A KEGG organism pathway
Organism: Acidiferrobacter thiooxydans (Prokaryotes > Bacteria > other Gammaproteobacteria > Acidiferrobacter)
The steps and any description are KEGG's general ones. This genome's genes are matched to them by orthology.
Only part of this genome's gene assignments is listed here.

Reaction sequence 1:
1. Malonyl-[acyl-carrier protein] => Malonyl-[acp] methyl ester. S-Adenosyl-L-methionine + Malonyl-[acyl-carrier protein] <=> S-Adenosyl-L-homocysteine + Malonyl-[acp] methyl ester (R09543, EC 2.1.1.197). Catalysed by malonyl-CoA O-methyltransferase: bioC (A9R16_001590).
2. Malonyl-[acp] methyl ester => 3-Ketoglutaryl-[acp] methyl ester. Malonyl-[acp] methyl ester + Malonyl-[acyl-carrier protein] <=> 3-Ketoglutaryl-[acp] methyl ester + CO2 + Acyl-carrier protein (R10115, EC 2.3.1.179, 2.3.1.41). Catalysed by 3-oxoacyl-[acyl-carrier-protein] synthase I: A9R16_007160; 3-oxoacyl-[acyl-carrier-protein] synthase II: fabF (A9R16_008960).
3. 3-Ketoglutaryl-[acp] methyl ester => 3-Hydroxyglutaryl-[acp] methyl ester. 3-Ketoglutaryl-[acp] methyl ester + NADPH + H+ <=> 3-Hydroxyglutaryl-[acp] methyl ester + NADP+ (R10116, EC 1.1.1.100). Catalysed by 3-oxoacyl-[acyl-carrier protein] reductase: fabG (A9R16_000540), fabG (A9R16_008970).
4. 3-Hydroxyglutaryl-[acp] methyl ester => Enoylglutaryl-[acp] methyl ester. 3-Hydroxyglutaryl-[acp] methyl ester <=> Enoylglutaryl-[acp] methyl ester + H2O (R10117, EC 4.2.1.59). Catalysed by 3-hydroxyacyl-[acyl-carrier-protein] dehydratase: fabZ (A9R16_005990).
5. Enoylglutaryl-[acp] methyl ester => Glutaryl-[acp] methyl ester. Enoylglutaryl-[acp] methyl ester + NADPH + H+ <=> Glutaryl-[acp] methyl ester + NADP+ (R10118, EC 1.3.1.10). Catalysed by enoyl-[acyl-carrier protein] reductase I: A9R16_010640.
6. Glutaryl-[acp] methyl ester => 3-Ketopimeloyl-[acp] methyl ester. Glutaryl-[acp] methyl ester + Malonyl-[acyl-carrier protein] <=> 3-Ketopimeloyl-[acp] methyl ester + CO2 + Acyl-carrier protein (R10119, EC 2.3.1.179, 2.3.1.41). Catalysed by 3-oxoacyl-[acyl-carrier-protein] synthase I: A9R16_007160; 3-oxoacyl-[acyl-carrier-protein] synthase II: fabF.
7. 3-Ketopimeloyl-[acp] methyl ester => 3-Hydroxypimeloyl-[acp] methyl ester. 3-Ketopimeloyl-[acp] methyl ester + NADPH + H+ <=> 3-Hydroxypimeloyl-[acp] methyl ester + NADP+ (R10120, EC 1.1.1.100). Catalysed by 3-oxoacyl-[acyl-carrier protein] reductase: fabG.
8. 3-Hydroxypimeloyl-[acp] methyl ester => Enoylpimeloyl-[acp] methyl ester. 3-Hydroxypimeloyl-[acp] methyl ester <=> Enoylpimeloyl-[acp] methyl ester + H2O (R10121, EC 4.2.1.59). Catalysed by 3-hydroxyacyl-[acyl-carrier-protein] dehydratase: fabZ.
9. Enoylpimeloyl-[acp] methyl ester => Pimeloyl-[acyl-carrier protein] methyl ester. Enoylpimeloyl-[acp] methyl ester + NADPH + H+ <=> Pimeloyl-[acyl-carrier protein] methyl ester + NADP+ (R10122, EC 1.3.1.10). Catalysed by enoyl-[acyl-carrier protein] reductase I: A9R16_010640.
10. Pimeloyl-[acyl-carrier protein] methyl ester => Pimeloyl-[acyl-carrier protein]. Pimeloyl-[acyl-carrier protein] methyl ester + H2O <=> Pimeloyl-[acyl-carrier protein] + Methanol (R09725, EC 3.1.1.85). Catalysed by pimeloyl-[acyl-carrier protein] methyl ester esterase: A9R16_001585.

Reaction sequence 2:
1. Pimeloyl-[acyl-carrier protein] => 8-Amino-7-oxononanoate. Pimeloyl-[acyl-carrier protein] + L-Alanine <=> 8-Amino-7-oxononanoate + Acyl-carrier protein + CO2 (R10124, EC 2.3.1.47). Catalysed by 8-amino-7-oxononanoate synthase: bioF (A9R16_001580).
2. New starting compound: Pimeloyl-CoA => 8-Amino-7-oxononanoate. Pimeloyl-CoA + L-Alanine <=> 8-Amino-7-oxononanoate + CoA + CO2 (R03210, EC 2.3.1.47). Catalysed by 8-amino-7-oxononanoate synthase: bioF.
3. 8-Amino-7-oxononanoate => 7,8-Diaminononanoate. S-Adenosyl-L-methionine + 8-Amino-7-oxononanoate <=> S-Adenosyl-4-methylthio-2-oxobutanoate + 7,8-Diaminononanoate (R03231, EC 2.6.1.62). Catalysed by adenosylmethionine---8-amino-7-oxononanoate aminotransferase: bioA (A9R16_013870).
4. 7,8-Diaminononanoate => Dethiobiotin. ATP + 7,8-Diaminononanoate + CO2 <=> ADP + Orthophosphate + Dethiobiotin (R03182, EC 6.3.3.3). Catalysed by dethiobiotin synthetase: bioD (A9R16_013865).
5. Dethiobiotin => Biotin. Dethiobiotin + Sulfur donor + 2 S-Adenosyl-L-methionine + 2 e- + 2 H+ <=> Biotin + 2 L-Methionine + 2 5'-Deoxyadenosine (R01078, EC 2.8.1.6). Catalysed by biotin synthase: bioB (A9R16_000930).

Further reactions:
- 8-Amino-7-(carboxyamino)nonanoate => Dethiobiotin. 8-Amino-7-(carboxyamino)nonanoate + ATP <=> Dethiobiotin + ADP + Orthophosphate (R12934, EC 6.3.3.3). Catalysed by dethiobiotin synthetase: bioD.
- Biotin => Biotinyl-5'-AMP. ATP + Biotin <=> Diphosphate + Biotinyl-5'-AMP (R01074, EC 6.3.4.15). Catalysed by BirA family transcriptional regulator, biotin operon repressor / biotin---[acetyl-CoA-carboxylase] ligase: A9R16_002630.
- Biotinyl-5'-AMP => Holo-[carboxylase]. Biotinyl-5'-AMP + Apo-[carboxylase] <=> AMP + Holo-[carboxylase] (R05145, EC 6.3.4.15). Catalysed by BirA family transcriptional regulator, biotin operon repressor / biotin---[acetyl-CoA-carboxylase] ligase: A9R16_002630.

This pathway is Biotin metabolism - Acidiferrobacter thiooxydans.
KEGG pathway aty00780
Class: Metabolism > Metabolism of cofactors and vitamins

Biotin (vitamin H or vitamin B7) is the essential cofactor of biotin-dependent carboxylases, such as pyruvate carboxylase and acetyl-CoA carboxylase. Mammals cannot synthesize biotin, while in bacteria, fungi, and plants it is synthesized from pimelate thioester through different pathways. In E. coli and many organisms, pimelate thioester is derived from malonyl-ACP. The pathway starts with the methylation to malonyl-ACP methyl ester, followed by the fatty acid chain elongation cycle to form pimeloyl-ACP methyl ester, which is then demethylated to form pimeloyl-ACP. Pimeloyl-ACP is converted to biotin through the final four steps in the biotin bicyclic ring assembly, which are conserved among biotin-producing organisms. In B. subtilis, biotin is derived from pimeloyl-ACP formed by oxidative cleavage of long-chain acyl-ACPs. Some bacteria synthesize biotin from pimeloyl-CoA derived from pimelate. Biotin is covalently attached to biotin-dependent carboxylase by biotin protein ligase, also known as holocarboxylase synthase in mammals, to form an active holocarboxylase. After degradation of the biotinylated carboxylase into biocytin, it is further degraded by biotinidase to release free biotin, which is recycled in holocarboxylase synthesis. Biotin is catabolized by beta-oxidation of the valeric acid side chain or oxidation of sulfur in the heterocyclic ring.

Modules complete in this genome:
- Biotin biosynthesis, pimeloyl-ACP/CoA => biotin (M00123)
- Pimeloyl-ACP biosynthesis, BioC-BioH pathway, malonyl-ACP => pimeloyl-ACP (M00572)
